Organism: Micromonospora cremea. Proteins placed by automatic annotation (unreviewed entries).

Member: ribonucleoside-diphosphate reductase (EC 1.17.4.1). Genes: SAMN04489832_1026 (A0A1N5UMH0), SAMN04489832_1027 (A0A1N5UNI4)
  a 2'-deoxyribonucleoside 5'-diphosphate + [thioredoxin]-disulfide + H2O = a ribonucleoside 5'-diphosphate + [thioredoxin]-dithiol [RHEA:23252]

Pathway: DNA replication (genetic information processing) in Micromonospora cremea.
